One subsystem of EMBL GEMs Halioglobus japonicus NBRC 107739, a genome-scale metabolic model of Halioglobus japonicus NBRC 107739: 11 reactions and 11 genes.
The model file names no subsystems; reactions are grouped by the subsystem or pathway that their identifiers have in BiGG, VMH, KEGG or MetaCyc, so a group may be only a fragment of its pathway.

1. Allantoate amidinohydrolase  reversible, EC 3.5.3.4
   Allantoate + H2O <=> (-)-Ureidoglycolate + Urea  (cytosol)
   Genes: WP_084198421.1

2. Phosphoribosylpyrophosphate synthetase, EC 2.7.6.1
   ATP + Alpha-D-Ribose 5-phosphate <=> AMP + H+ + 5-Phospho-alpha-D-ribose 1-diphosphate  (cytosol)
   Genes: WP_066059950.1

3. ATP phosphoribosyltransferase, EC 2.4.2.17
   ATP + 5-Phospho-alpha-D-ribose 1-diphosphate => Diphosphate + 1-(5-Phosphoribosyl)-ATP  (cytosol)
   Genes: WP_084200755.1

4. Phosphoribosyl-ATP pyrophosphatase, EC 3.6.1.31
   H2O + 1-(5-Phosphoribosyl)-ATP => H+ + Diphosphate + 1-(5-Phosphoribosyl)-AMP  (cytosol)
   Genes: WP_084198227.1 or WP_084199315.1

5. Phosphoribosyl-AMP cyclohydrolase, EC 3.5.4.19
   H2O + 1-(5-Phosphoribosyl)-AMP => 1-(5-Phosphoribosyl)-5-[(5-phosphoribosylamino)methylideneamino]imidazole-4-carboxamide  (cytosol)
   Genes: WP_084199315.1

6. 1-(5-phosphoribosyl)-5-[(5-phosphoribosylamino)methylideneamino)imidazole-4-carboxamide isomerase, EC 5.3.1.16
   1-(5-Phosphoribosyl)-5-[(5-phosphoribosylamino)methylideneamino]imidazole-4-carboxamide <=> 5-[(5-phospho-1-deoxyribulos-1-ylamino)methylideneamino]-1-(5-phosphoribosyl)imidazole-4-carboxamide  (cytosol)
   Genes: WP_084200241.1

7. Imidazole-glycerol-3-phosphate synthase, EC 4.1.3.-
   L-Glutamine + 5-[(5-phospho-1-deoxyribulos-1-ylamino)methylideneamino]-1-(5-phosphoribosyl)imidazole-4-carboxamide => 5-Amino-1-(5-Phospho-D-ribosyl)imidazole-4-carboxamide + D-erythro-1-(Imidazol-4-yl)glycerol 3-phosphate + L-Glutamate + H+  (cytosol)
   Genes: WP_066057076.1 and WP_084198199.1

8. Imidazoleglycerol-phosphate dehydratase, EC 4.2.1.19
   D-erythro-1-(Imidazol-4-yl)glycerol 3-phosphate => H2O + 3-(Imidazol-4-yl)-2-oxopropyl phosphate  (cytosol)
   Genes: WP_084198198.1

9. Histidinol-phosphate transaminase, EC 2.6.1.9
   L-Glutamate + 3-(Imidazol-4-yl)-2-oxopropyl phosphate => 2-Oxoglutarate + L-Histidinol phosphate  (cytosol)
   Genes: WP_084199680.1

10. Histidinol-phosphatase, EC 3.1.3.15
   H2O + L-Histidinol phosphate => L-Histidinol + Phosphate  (cytosol)
   Genes: WP_084198078.1

11. Histidinol dehydrogenase, EC 1.1.1.23
   H2O + L-Histidinol + 2 NAD+ => 3 H+ + L-Histidine + 2 NADH  (cytosol)

Genes: WP_084198421.1, WP_084200755.1, WP_084198078.1, WP_084199680.1, WP_066057076.1, WP_084198199.1, WP_084198198.1, WP_084199315.1, WP_084198227.1, WP_084200241.1, WP_066059950.1

Subsystem: Histidine metabolism